Pathway: Aminoacyl-tRNA biosynthesis - Neobacillus cucumis
KEGG pathway ncm00970
Organism: Neobacillus cucumis (Prokaryotes > Bacteria > Bacilli > Neobacillus)
The steps and any description are KEGG's general ones. This genome's genes are matched to them by orthology.
Only part of this genome's gene assignments is listed here.
Class: Genetic Information Processing > Translation

[Reactions]
L-Tyrosine => L-Tyrosyl-tRNA(Tyr). ATP + L-Tyrosine + tRNA(Tyr) <=> AMP + Diphosphate + L-Tyrosyl-tRNA(Tyr) (R02918, EC 6.1.1.1). Catalysed by tyrosyl-tRNA synthetase: tyrS (QNK12_24485).
L-Alanine => L-Alanyl-tRNA. ATP + L-Alanine + tRNA(Ala) <=> AMP + Diphosphate + L-Alanyl-tRNA (R03038, EC 6.1.1.7). Catalysed by alanyl-tRNA synthetase: alaS (QNK12_23555), QNK12_26115.
L-Arginine => L-Arginyl-tRNA(Arg). ATP + L-Arginine + tRNA(Arg) <=> AMP + Diphosphate + L-Arginyl-tRNA(Arg) (R03646, EC 6.1.1.19). Catalysed by arginyl-tRNA synthetase: argS (QNK12_01140), argS (QNK12_30460).
L-Asparagine => L-Asparaginyl-tRNA(Asn). ATP + L-Asparagine + tRNA(Asn) <=> AMP + Diphosphate + L-Asparaginyl-tRNA(Asn) (R03648, EC 6.1.1.22). Catalysed by asparaginyl-tRNA synthetase: asnS (QNK12_20260).
L-Asparaginyl-tRNA(Asn) => L-Aspartyl-tRNA(Asn). L-Asparaginyl-tRNA(Asn) + L-Glutamate + Orthophosphate + ADP <=> L-Aspartyl-tRNA(Asn) + L-Glutamine + ATP + H2O (R04212, EC 6.3.5.6). Catalysed by aspartyl-tRNA(Asn)/glutamyl-tRNA(Gln) amidotransferase subunit A: gatA (QNK12_01805), QNK12_15420; aspartyl-tRNA(Asn)/glutamyl-tRNA(Gln) amidotransferase subunit B: gatB (QNK12_01810); aspartyl-tRNA(Asn)/glutamyl-tRNA(Gln) amidotransferase subunit C: gatC (QNK12_01800).
L-Cysteine => L-Cysteinyl-tRNA(Cys). ATP + L-Cysteine + tRNA(Cys) <=> AMP + Diphosphate + L-Cysteinyl-tRNA(Cys) (R03650, EC 6.1.1.16). Catalysed by cysteinyl-tRNA synthetase: cysS (QNK12_00565).
L-Glutamate => L-Glutamyl-tRNA(Gln). ATP + L-Glutamate + tRNA(Gln) <=> AMP + Diphosphate + L-Glutamyl-tRNA(Gln) (R03651, EC 6.1.1.24). Catalysed by nondiscriminating glutamyl-tRNA synthetase: gltX (QNK12_00555).
L-Glutamine => Glutaminyl-tRNA. ATP + L-Glutamine + tRNA(Gln) <=> AMP + Diphosphate + Glutaminyl-tRNA (R03652, EC 6.1.1.18). Catalysed by glutaminyl-tRNA synthetase: QNK12_03950.
Glutaminyl-tRNA => L-Glutamyl-tRNA(Gln). Glutaminyl-tRNA + L-Glutamate + Orthophosphate + ADP <=> L-Glutamyl-tRNA(Gln) + L-Glutamine + ATP + H2O (R03905, EC 6.3.5.7). Catalysed by aspartyl-tRNA(Asn)/glutamyl-tRNA(Gln) amidotransferase subunit A: gatA, QNK12_15420; aspartyl-tRNA(Asn)/glutamyl-tRNA(Gln) amidotransferase subunit B: gatB; aspartyl-tRNA(Asn)/glutamyl-tRNA(Gln) amidotransferase subunit C: gatC.
Glycine => Glycyl-tRNA(Gly). ATP + Glycine + tRNA(Gly) <=> AMP + Diphosphate + Glycyl-tRNA(Gly) (R03654, EC 6.1.1.14). Catalysed by glycyl-tRNA synthetase: QNK12_23215.
L-Histidine => L-Histidyl-tRNA(His). ATP + L-Histidine + tRNA(His) <=> AMP + Diphosphate + L-Histidyl-tRNA(His) (R03655, EC 6.1.1.21). Catalysed by histidyl-tRNA synthetase: hisS (QNK12_23640).
L-Isoleucine => L-Isoleucyl-tRNA(Ile). ATP + L-Isoleucine + tRNA(Ile) <=> AMP + Diphosphate + L-Isoleucyl-tRNA(Ile) (R03656, EC 6.1.1.5). Catalysed by isoleucyl-tRNA synthetase: ileS (QNK12_08730).
L-Leucine => L-Leucyl-tRNA. ATP + L-Leucine + tRNA(Leu) <=> AMP + Diphosphate + L-Leucyl-tRNA (R03657, EC 6.1.1.4). Catalysed by leucyl-tRNA synthetase: leuS (QNK12_24695).
L-Lysine => L-Lysyl-tRNA. ATP + L-Lysine + tRNA(Lys) <=> AMP + Diphosphate + L-Lysyl-tRNA (R03658, EC 6.1.1.6). Catalysed by lysyl-tRNA synthetase, class II: lysS (QNK12_00430).
L-Methionine => L-Methionyl-tRNA. ATP + L-Methionine + tRNA(Met) <=> AMP + Diphosphate + L-Methionyl-tRNA (R03659, EC 6.1.1.10). Catalysed by methionyl-tRNA synthetase: metG (QNK12_00225).
L-Methionyl-tRNA + 10-Formyltetrahydrofolate <=> Tetrahydrofolate + N-Formylmethionyl-tRNA (R03940, EC 2.1.2.9). Catalysed by methionyl-tRNA formyltransferase: fmt (QNK12_08845).
L-Phenylalanine => L-Phenylalanyl-tRNA(Phe). ATP + L-Phenylalanine + tRNA(Phe) <=> AMP + Diphosphate + L-Phenylalanyl-tRNA(Phe) (R03660, EC 6.1.1.20). Catalysed by phenylalanyl-tRNA synthetase alpha chain: pheS (QNK12_24110); phenylalanyl-tRNA synthetase beta chain: pheT (QNK12_24105).
L-Proline => L-Prolyl-tRNA(Pro). ATP + L-Proline + tRNA(Pro) <=> AMP + Diphosphate + L-Prolyl-tRNA(Pro) (R03661, EC 6.1.1.15). Catalysed by prolyl-tRNA synthetase: proS (QNK12_11205).
L-Serine => L-Seryl-tRNA(Ser). ATP + L-Serine + tRNA(Ser) <=> AMP + Diphosphate + L-Seryl-tRNA(Ser) (R03662, EC 6.1.1.11). Catalysed by seryl-tRNA synthetase: serS (QNK12_00080).
L-Threonine => L-Threonyl-tRNA(Thr). ATP + L-Threonine + tRNA(Thr) <=> AMP + Diphosphate + L-Threonyl-tRNA(Thr) (R03663, EC 6.1.1.3). Catalysed by threonyl-tRNA synthetase: thrS (QNK12_24160).
L-Tryptophan => L-Tryptophanyl-tRNA(Trp). ATP + L-Tryptophan + tRNA(Trp) <=> AMP + Diphosphate + L-Tryptophanyl-tRNA(Trp) (R03664, EC 6.1.1.2). Catalysed by tryptophanyl-tRNA synthetase: trpS (QNK12_06865).
L-Valine => L-Valyl-tRNA(Val). ATP + L-Valine + tRNA(Val) <=> AMP + Diphosphate + L-Valyl-tRNA(Val) (R03665, EC 6.1.1.9). Catalysed by valyl-tRNA synthetase: QNK12_23880.
L-Aspartate => L-Aspartyl-tRNA(Asp). tRNA(Asp) + L-Aspartate + ATP <=> L-Aspartyl-tRNA(Asp) + Diphosphate + AMP (R05577, EC 6.1.1.12). Catalysed by aspartyl-tRNA synthetase: aspS (QNK12_23635).
L-Glutamate => L-Glutamyl-tRNA(Glu). tRNA(Glu) + L-Glutamate + ATP <=> L-Glutamyl-tRNA(Glu) + Diphosphate + AMP (R05578, EC 6.1.1.24). Catalysed by nondiscriminating glutamyl-tRNA synthetase: gltX.
L-Serine => L-Seryl-tRNA(Sec). ATP + L-Serine + tRNA(Sec) <=> AMP + Diphosphate + L-Seryl-tRNA(Sec) (R08218, EC 6.1.1.11). Catalysed by seryl-tRNA synthetase: serS.
L-Seryl-tRNA(Sec) => L-Selenocysteinyl-tRNA(Sec). L-Seryl-tRNA(Sec) + Selenophosphoric acid <=> L-Selenocysteinyl-tRNA(Sec) + Orthophosphate (R08219, EC 2.9.1.1). Catalysed by L-seryl-tRNA(Ser) seleniumtransferase: selA (QNK12_16915), QNK12_28385.

[Other genes on the map]
QNK12_07325: tRNA-Asn [K14220]
QNK12_24995: tRNA-Asp [K14221]
QNK12_05400: tRNA-Cys [K14222]
QNK12_00045: tRNA-Ile [K14227]
QNK12_07320: tRNA-Ile [K14227]
QNK12_07295: tRNA-Tyr [K14236]
QNK12_28045: tRNA-Tyr [K14236]
QNK12_09850: tRNA-Sec [K14238]
